Cyclic 2,3-diphosphoglycerate biosynthesis in Methanobrevibacter curvatus

Class: Thermoadapter biosynthesis. Proteins placed by automatic annotation (unreviewed entries).

Sub-pathway: cyclic 2,3-diphosphoglycerate from 2-phospho-D-glycerate
Step 1 of 2: 2-phosphoglycerate kinase (EC 2.7.2.16). Genes: pgk2 (MBCUR_17890, A0A165Z988)
  (2R)-2-phosphoglycerate + ATP = (2R)-2,3-bisphosphoglycerate + ADP + H(+) [RHEA:42408]
